EMBL GEMs Micromonospora inositola DSM 43819: Membrane Lipid Metabolism
Organism: Micromonospora inositola DSM 43819
51 reactions and 32 genes.
The model file names no subsystems; reactions are grouped by the subsystem or pathway that their identifiers have in BiGG, VMH, KEGG or MetaCyc, so a group may be only a fragment of its pathway.

reaction | equation | compartment | EC | gene rule | PMID
Acyl-CoA dehydrogenase (butanoyl-CoA) | Butanoyl-CoA + Flavin adenine dinucleotide oxidized <=> Crotonoyl-CoA + Flavin adenine dinucleotide reduced | cytosol | 1.3.99.3 | WP_089011102.1 or WP_089011341.1 or WP_089011826.1 or WP_089014584.1 or WP_089014649.1 or WP_089014921.1 or WP_089015143.1 | -
3-hydroxyacyl-CoA dehydratase (3-hydroxybutanoyl-CoA) | (S)-3-Hydroxybutanoyl-CoA <=> Crotonoyl-CoA + H2O | cytosol | 4.2.1.55 | WP_089010476.1 or WP_089010773.1 or WP_089014453.1 or WP_089014954.1 or WP_089014958.1 or WP_089015890.1 | -
Acyl-CoA dehydrogenase (hexanoyl-CoA) | Flavin adenine dinucleotide oxidized + Hexanoyl-CoA (n-C6:0CoA) <=> Flavin adenine dinucleotide reduced + Trans-Hex-2-enoyl-CoA | cytosol | 1.3.99.3 | WP_089011102.1 or WP_089011341.1 or WP_089011826.1 or WP_089014584.1 or WP_089014649.1 or WP_089014921.1 or WP_089015143.1 | -
3-hydroxyacyl-CoA dehydratase (3-hydroxyhexanoyl-CoA) | (S)-3-Hydroxyhexanoyl-CoA <=> H2O + Trans-Hex-2-enoyl-CoA | cytosol | 4.2.1.74 | WP_089010476.1 or WP_089010773.1 or WP_089011749.1 or WP_089014453.1 or WP_089014954.1 or WP_089014958.1 or WP_089015890.1 | -
Acyl-CoA dehydrogenase (octanoyl-CoA) | Flavin adenine dinucleotide oxidized + Octanoyl-CoA (n-C8:0CoA) <=> Flavin adenine dinucleotide reduced + Trans-Oct-2-enoyl-CoA | cytosol | 1.3.99.3 | WP_089011102.1 or WP_089011341.1 or WP_089011826.1 or WP_089014649.1 or WP_089014921.1 or WP_089015143.1 | -
3-hydroxyacyl-CoA dehydratase (3-hydroxyoctanoyl-CoA) | (S)-3-Hydroxyoctanoyl-CoA <=> H2O + Trans-Oct-2-enoyl-CoA | cytosol | 4.2.1.74 | WP_089010476.1 or WP_089010773.1 or WP_089011749.1 or WP_089014453.1 or WP_089014954.1 or WP_089014958.1 or WP_089015890.1 | -
Acyl-CoA dehydrogenase (dodecanoyl-CoA) | Dodecanoyl-CoA (n-C12:0CoA) + Flavin adenine dinucleotide oxidized => Trans-Dodec-2-enoyl-CoA + Flavin adenine dinucleotide reduced | cytosol | 1.3.99.3 | WP_089011102.1 or WP_089011341.1 or WP_089011826.1 or WP_089014649.1 or WP_089014921.1 or WP_089015143.1 | -
3-hydroxyacyl-CoA dehydratase (3-hydroxydodecanoyl-CoA) | (S)-3-Hydroxydodecanoyl-CoA <=> Trans-Dodec-2-enoyl-CoA + H2O | cytosol | 4.2.1.74 | WP_089010476.1 or WP_089010773.1 or WP_089014453.1 or WP_089014954.1 or WP_089014958.1 or WP_089015890.1 | -
Acyl-CoA dehydrogenase (tetradecanoyl-CoA) | Flavin adenine dinucleotide oxidized + Tetradecanoyl-CoA (n-C14:0CoA) <=> Flavin adenine dinucleotide reduced + Trans-Tetradec-2-enoyl-CoA | cytosol | 1.3.99.3 | WP_089011102.1 or WP_089011341.1 or WP_089011826.1 or WP_089014649.1 or WP_089014921.1 or WP_089015143.1 | -
3-cis-2-trans-enoyl-CoA isomerase | Tetradecenoyl-CoA (n-C14:1CoA) <=> Trans-Tetradec-2-enoyl-CoA | cytosol | 5.3.3.8 | WP_089010773.1 or WP_089014453.1 or WP_089014954.1 or WP_089014958.1 or WP_089015890.1 | -
3-hydroxyacyl-CoA dehydratase (3-hydroxytetradecanoyl-CoA) | (S)-3-Hydroxytetradecanoyl-CoA <=> H2O + Trans-Tetradec-2-enoyl-CoA | cytosol | 4.2.1.74 | WP_089010476.1 or WP_089010773.1 or WP_089011749.1 or WP_089014453.1 or WP_089014954.1 or WP_089014958.1 or WP_089015890.1 | -
Acyl-CoA dehydrogenase (octadecanoyl-CoA) | Flavin adenine dinucleotide oxidized + Stearoyl-CoA (n-C18:0CoA) <=> Flavin adenine dinucleotide reduced + Trans-Octadec-2-enoyl-CoA | cytosol | - | WP_089011102.1 or WP_089011341.1 or WP_089011826.1 or WP_089014649.1 or WP_089014921.1 or WP_089015143.1 | -
3-cis-2-trans-enoyl-CoA isomerase | Octadecenoyl-CoA (n-C18:1CoA) <=> Trans-Octadec-2-enoyl-CoA | cytosol | 5.3.3.8 | WP_089010773.1 or WP_089014453.1 or WP_089014954.1 or WP_089014958.1 or WP_089015890.1 | -
3-hydroxyacyl-CoA dehydratase (3-hydroxyoctadecanoyl-CoA) | (S)-3-Hydroxyoctadecanoyl-CoA <=> H2O + Trans-Octadec-2-enoyl-CoA | cytosol | 4.2.1.134 | WP_089010476.1 or WP_089010773.1 or WP_089014453.1 or WP_089014954.1 or WP_089014958.1 or WP_089015890.1 | -
3-cis-2-trans-enoyl-CoA isomerase | Hexadecenoyl-CoA (n-C16:1CoA) <=> Trans-Hexadec-2-enoyl-CoA | cytosol | 5.3.3.8 | WP_089010773.1 or WP_089014453.1 or WP_089014954.1 or WP_089014958.1 or WP_089015890.1 | -
Acyl-CoA dehydrogenase (hexadecanoyl-CoA) | Flavin adenine dinucleotide oxidized + Palmitoyl-CoA (n-C16:0CoA) <=> Flavin adenine dinucleotide reduced + Trans-Hexadec-2-enoyl-CoA | cytosol | 1.3.99.3 | WP_089011102.1 or WP_089011341.1 or WP_089011826.1 or WP_089014649.1 or WP_089014921.1 or WP_089015143.1 | -
3-hydroxyacyl-CoA dehydratase (3-hydroxyhexadecanoyl-CoA) | (S)-3-Hydroxyhexadecanoyl-CoA <=> H2O + Trans-Hexadec-2-enoyl-CoA | cytosol | 4.2.1.74 | WP_089010476.1 or WP_089010773.1 or WP_089011749.1 or WP_089014453.1 or WP_089014954.1 or WP_089014958.1 or WP_089015890.1 | -
Acetyl-CoA C-acetyltransferase | 2 Acetyl-CoA <=> Acetoacetyl-CoA + Coenzyme A | cytosol | 2.3.1.9 | WP_089010627.1 or WP_089011132.1 or WP_089011767.1 or WP_089012011.1 or WP_089012840.1 or WP_089014441.1 or WP_089014444.1 or WP_089014700.1 | -
3-hydroxyacyl-CoA dehydrogenase (acetoacetyl-CoA) | Acetoacetyl-CoA + H+ + Nicotinamide adenine dinucleotide - reduced <=> (S)-3-Hydroxybutanoyl-CoA + Nicotinamide adenine dinucleotide | cytosol | 1.1.1.35 | WP_089010476.1 or WP_089012821.1 | -
3-hydroxyacyl-CoA dehydrogenase (acetoacetyl-CoA) | (S)-3-Hydroxybutanoyl-CoA + Nicotinamide adenine dinucleotide => Acetoacetyl-CoA + H+ + Nicotinamide adenine dinucleotide - reduced | cytosol | 1.1.1.35 | WP_089010476.1 or WP_089014439.1 | -
3-ketoacyl-CoA thiolase | Acetoacetyl-CoA + Coenzyme A => 2 Acetyl-CoA | cytosol | 2.3.1.9 | WP_089011767.1 or WP_089012011.1 or WP_089014700.1 | -
Acetyl-CoA C-acyltransferase (butanoyl-CoA) (r) | Acetyl-CoA + Butanoyl-CoA <=> 3-Oxohexanoyl-CoA + Coenzyme A | cytosol | 2.3.1.9 | WP_089011132.1 or WP_089011767.1 or WP_089012011.1 or WP_089014441.1 or WP_089014446.1 or WP_089014700.1 | -
3-hydroxyacyl-CoA dehydrogenase (3-oxohexanoyl-CoA) | 3-Oxohexanoyl-CoA + H+ + Nicotinamide adenine dinucleotide - reduced <=> (S)-3-Hydroxyhexanoyl-CoA + Nicotinamide adenine dinucleotide | cytosol | 1.1.1.35 | WP_089010476.1 or WP_089012821.1 | -
3-hydroxyacyl-CoA dehydrogenase (3-oxohexanoyl-CoA) | (S)-3-Hydroxyhexanoyl-CoA + Nicotinamide adenine dinucleotide => 3-Oxohexanoyl-CoA + H+ + Nicotinamide adenine dinucleotide - reduced | cytosol | 1.1.1.35 | WP_089010476.1 or WP_089014439.1 | -
Acetyl-CoA C-acyltransferase (hexanoyl-CoA) (r) | Acetyl-CoA + Hexanoyl-CoA (n-C6:0CoA) <=> 3-Oxooctanoyl-CoA + Coenzyme A | cytosol | 2.3.1.9 | WP_089011132.1 or WP_089011767.1 or WP_089012011.1 or WP_089014441.1 or WP_089014446.1 or WP_089014700.1 | -
3-hydroxyacyl-CoA dehydrogenase (3-oxooctanoyl-CoA) | 3-Oxooctanoyl-CoA + H+ + Nicotinamide adenine dinucleotide - reduced <=> (S)-3-Hydroxyoctanoyl-CoA + Nicotinamide adenine dinucleotide | cytosol | 1.1.1.35 | WP_089010476.1 or WP_089012821.1 | -
3-hydroxyacyl-CoA dehydrogenase (3-oxooctanoyl-CoA) | (S)-3-Hydroxyoctanoyl-CoA + Nicotinamide adenine dinucleotide => 3-Oxooctanoyl-CoA + H+ + Nicotinamide adenine dinucleotide - reduced | cytosol | 1.1.1.35 | WP_089010476.1 or WP_089014439.1 | -
Acetyl-CoA C-acyltransferase (octanoyl-CoA) (r) | Acetyl-CoA + Octanoyl-CoA (n-C8:0CoA) <=> 3-Oxodecanoyl-CoA + Coenzyme A | cytosol | 2.3.1.9 | WP_089011132.1 or WP_089011767.1 or WP_089012011.1 or WP_089014441.1 or WP_089014446.1 or WP_089014700.1 | -
3-hydroxyacyl-CoA dehydrogenase (3-oxodecanoyl-CoA) | 3-Oxodecanoyl-CoA + H+ + Nicotinamide adenine dinucleotide - reduced <=> (S)-3-Hydroxydecanoyl-CoA + Nicotinamide adenine dinucleotide | cytosol | 1.1.1.35 | WP_089010476.1 or WP_089012821.1 | -
3-hydroxyacyl-CoA dehydratase (3-hydroxydecanoyl-CoA) | (S)-3-Hydroxydecanoyl-CoA <=> Trans-Dec-2-enoyl-CoA + H2O | cytosol | 4.2.1.74 | WP_089010476.1 or WP_089010773.1 or WP_089011749.1 or WP_089014453.1 or WP_089014954.1 or WP_089014958.1 or WP_089015890.1 | -
Acyl-CoA dehydrogenase (decanoyl-CoA) | Decanoyl-CoA (n-C10:0CoA) + Flavin adenine dinucleotide oxidized <=> Trans-Dec-2-enoyl-CoA + Flavin adenine dinucleotide reduced | cytosol | 1.3.99.3 | WP_089011102.1 or WP_089011341.1 or WP_089011826.1 or WP_089014649.1 or WP_089014921.1 or WP_089015143.1 | -
3-hydroxyacyl-CoA dehydrogenase (3-oxodecanoyl-CoA) | (S)-3-Hydroxydecanoyl-CoA + Nicotinamide adenine dinucleotide => 3-Oxodecanoyl-CoA + H+ + Nicotinamide adenine dinucleotide - reduced | cytosol | 1.1.1.35 | WP_089010476.1 or WP_089014439.1 | -
Acetyl-CoA C-acyltransferase (dodecanoyl-CoA) (r) | Acetyl-CoA + Dodecanoyl-CoA (n-C12:0CoA) <=> 3-Oxotetradecanoyl-CoA + Coenzyme A | cytosol | 2.3.1.9 | WP_089011132.1 or WP_089011767.1 or WP_089012011.1 or WP_089014441.1 or WP_089014700.1 | -
3-hydroxyacyl-CoA dehydrogenase (3-oxotetradecanoyl-CoA) | 3-Oxotetradecanoyl-CoA + H+ + Nicotinamide adenine dinucleotide - reduced <=> (S)-3-Hydroxytetradecanoyl-CoA + Nicotinamide adenine dinucleotide | cytosol | 1.1.1.35 | WP_089010476.1 or WP_089012821.1 | -
3-hydroxyacyl-CoA dehydrogenase (3-oxotetradecanoyl-CoA) | (S)-3-Hydroxytetradecanoyl-CoA + Nicotinamide adenine dinucleotide => 3-Oxotetradecanoyl-CoA + H+ + Nicotinamide adenine dinucleotide - reduced | cytosol | 1.1.1.35 | WP_089010476.1 or WP_089014439.1 | -
Acetyl-CoA C-acyltransferase (tetradecanoyl-CoA) (r) | Acetyl-CoA + Tetradecanoyl-CoA (n-C14:0CoA) <=> 3-Oxohexadecanoyl-CoA + Coenzyme A | cytosol | 2.3.1.9 | WP_089011132.1 or WP_089011767.1 or WP_089012011.1 or WP_089014441.1 or WP_089014446.1 or WP_089014700.1 | -
3-hydroxyacyl-CoA dehydrogenase (3-oxohexadecanoyl-CoA) | 3-Oxohexadecanoyl-CoA + H+ + Nicotinamide adenine dinucleotide - reduced <=> (S)-3-Hydroxyhexadecanoyl-CoA + Nicotinamide adenine dinucleotide | cytosol | 1.1.1.35 | WP_089010476.1 or WP_089012821.1 | -
3-hydroxyacyl-CoA dehydrogenase (3-oxohexadecanoyl-CoA) | (S)-3-Hydroxyhexadecanoyl-CoA + Nicotinamide adenine dinucleotide => 3-Oxohexadecanoyl-CoA + H+ + Nicotinamide adenine dinucleotide - reduced | cytosol | 1.1.1.35 | WP_089010476.1 or WP_089014439.1 | -
Acetyl-CoA acyltransferase (hexadecanoyl-CoA), (r) | 3-Oxooctadecanoyl-CoA + Coenzyme A <=> Acetyl-CoA + Palmitoyl-CoA (n-C16:0CoA) | cytosol | - | WP_089011132.1 or WP_089011767.1 or WP_089012011.1 or WP_089014441.1 or WP_089014700.1 | -
Acetyl-CoA carboxylase | Acetyl-CoA + ATP + Bicarbonate => ADP + H+ + Malonyl-CoA + Phosphate | cytosol | 6.4.1.2 | WP_089011189.1 and WP_089016313.1 | -
Malonyl-CoA-ACP transacylase | Acyl carrier protein + Malonyl-CoA <=> Coenzyme A + Malonyl-[acyl-carrier protein] | cytosol | 2.3.1.86 | WP_089013153.1 | -
Beta-ketoacyl-ACP synthase | Acetyl-ACP + H+ + Malonyl-[acyl-carrier protein] => Acyl carrier protein + Acetoacetyl-ACP + CO2 | cytosol | 2.3.1.86 | WP_089013913.1 | -
Acetyl-CoA ACP transacylase | Acyl carrier protein + Acetyl-CoA <=> Acetyl-ACP + Coenzyme A | cytosol | 2.3.1.86 | WP_089013913.1 | -
Beta-ketoacyl-ACP synthase (2) | Acetyl-CoA + H+ + Malonyl-[acyl-carrier protein] => Acetoacetyl-ACP + CO2 + Coenzyme A | cytosol | 2.3.1.180 | WP_089012185.1 or WP_089013913.1 | -
3-hydroxy-myristoyl-ACP synthesis | Dodecanoyl-ACP (n-C12:0ACP) + 2 H+ + Malonyl-[acyl-carrier protein] + Nicotinamide adenine dinucleotide phosphate - reduced => (R)-3-Hydroxytetradecanoyl-[acyl-carrier protein] + Acyl carrier protein + CO2 + Nicotinamide adenine dinucleotide phosphate | cytosol | - | WP_089012771.1 and WP_089013913.1 | -
Malonyl-ACP decarboxylase | H+ + Malonyl-[acyl-carrier protein] => Acetyl-ACP + CO2 | cytosol | 4.1.1.87 | WP_089013150.1 or WP_089013913.1 | -
Acetyl-CoA C-acyltransferase (decanoyl-CoA) (r) | 3-Oxododecanoyl-CoA + Coenzyme A => Acetyl-CoA + Decanoyl-CoA (n-C10:0CoA) | cytosol | 2.3.1.9 | WP_089011132.1 or WP_089011767.1 or WP_089012011.1 or WP_089014441.1 or WP_089014700.1 | -
3-hydroxyacyl-CoA dehydrogenase (3-oxododecanoyl-CoA) | 3-Oxododecanoyl-CoA + H+ + Nicotinamide adenine dinucleotide - reduced <=> (S)-3-Hydroxydodecanoyl-CoA + Nicotinamide adenine dinucleotide | cytosol | 1.1.1.35 | WP_089010476.1 or WP_089012821.1 | -
3-hydroxyacyl-CoA dehydrogenase (3-oxododecanoyl-CoA) | (S)-3-Hydroxydodecanoyl-CoA + Nicotinamide adenine dinucleotide => 3-Oxododecanoyl-CoA + H+ + Nicotinamide adenine dinucleotide - reduced | cytosol | 1.1.1.35 | WP_089010476.1 or WP_089014439.1 | -
3-hydroxyacyl-CoA dehydrogenase (3-oxooctadecanoyl-CoA), peroxisomal | 3-Oxooctadecanoyl-CoA + H+ + Nicotinamide adenine dinucleotide - reduced <=> (S)-3-Hydroxyoctadecanoyl-CoA + Nicotinamide adenine dinucleotide | cytosol | 1.1.1.35 | WP_089010476.1 or WP_089012821.1 | -
3-hydroxyacyl-CoA dehydrogenase (3-oxooctadecanoyl-CoA) | (S)-3-Hydroxyoctadecanoyl-CoA + Nicotinamide adenine dinucleotide => 3-Oxooctadecanoyl-CoA + H+ + Nicotinamide adenine dinucleotide - reduced | cytosol | 1.1.1.35 | WP_089010476.1 | -

Genes: WP_089010627.1, WP_089011132.1, WP_089011767.1, WP_089012011.1, WP_089012840.1, WP_089014441.1, WP_089014444.1, WP_089014700.1, WP_089014446.1, WP_089011189.1, WP_089016313.1, WP_089011102.1, WP_089011341.1, WP_089011826.1, WP_089014584.1, WP_089014649.1, WP_089014921.1, WP_089015143.1, WP_089013913.1, WP_089010773.1, WP_089014453.1, WP_089014954.1, WP_089014958.1, WP_089015890.1, WP_089010476.1, WP_089011749.1, WP_089012821.1, WP_089014439.1, WP_089012185.1, WP_089012771.1, WP_089013150.1, WP_089013153.1